1D-myo-inositol hexakisphosphate biosynthesis III (Spirodela polyrrhiza)

Organism: Rosa chinensis
Source: RchinensisCyc enzyme list, placed on PMN pathways by enzyme name (computationally predicted pathway/genome database)

Identifier: PWY-4661
Synonyms: lipid-independent phytic acid biosynthesis; lipid-independent InsP6 biosynthesis; lipid-independent phytate biosynthesis; hexakisphosphate biosynthesis (lipid-independent); phytate biosynthesis
Pathway class: Phytate Biosynthesis
Linked pathways: myo-inositol -> myo-inositol biosynthesis
Evidence in the reference record: computational

Summary (from the reference record of this pathway):
General Information: Phytate (phytic acid) is the most abundant myo-inositol phosphate (hexakisphosphate) in plant cells. Phytate serves as a storage form of myo-inositol, phosphate and mineral nutrients for utilization during seed germination and seedling growth. It is deposited within single-membrane storage organelles referred to as protein bodies and is usually present as mixed complexes with minerals (K+, Mg2+, Ca2+, Fe2+, Zn2+) known as phytin [PMID 11590064, 8744268]. Up to 80% of the total seed phosphorus is stored in phytin [PMID 15700415]. Although phytate is found in large quantities in seeds, it is also present in other plant tissues and organs such as pollen, roots, tuber and turions (for review see [PMID 14568069]). The potential of phytate to form very stable complexes with mineral and proteins confers upon this molecule its notorious antinutritional properties. Humans and monogastric animals lack the hydrolytic phytases in their digestive tract. Therefore, the high concentrations of phytate in food grains and its ability to chelate mineral cations compromise mineral absorption. Undigested phytate in animal waste also contributes to eutrophication and environmental phosphorus pollution [PMID 11590064, 11906835]. Currently, little is known of the biosynthesis of phytate. There appears to be several routes of synthesis: a lipid-dependent route which uses Ins(1,4,5)P3 produced from phosphatidylinositol 4,5-biphosphate hydrolysis by phospholipase C, and a lipid-independent route relying on the phosphorylation of myo-inositol or Ins(3)P. This Pathway in Plants: To date the biosynthesis of phytate following this pathway has only been fully reported in the aquatic monocotyledonous plant Spirodela polyrhiza [PMID 8660287] and differs from that reported in the slime mould Dictyostelium discoideum (which goes via Ins(3,4,5)P3 instead of Ins(3,4,6)P3 in this pathway). The sequence of conversions from Ins(3)P1 to phytate has been evidenced by feeding radiolabeled inositol phosphates to Spirodela polyrhiza. No enzymes are available for this organism. Several enzymes have been characterized in maize where this pathway is likely to occur [PMID 15237968, 12586875, 15918884]. Ins(3)P1 can be obtained from two different routes: the conversion of glucose-6-phosphate or myo-inositol. The first reaction is performed by an Ins(3)P1 synthase (MIPS) [PMID 15237968]. The second reaction is catalyzed by a myo-inositol kinase [PMID 15918884]. The enzymes allowing the conversion of Ins(3)P1 to phytate in this pathway have not been characterized in great detail as yet. However a myo-inositol polyphosphate kinase has been detected in maize which phosphorylates Ins(3,4,5,6)P4. Unfortunately, the exact nature of the kinase activity of this enzyme is not yet know as the reaction product have not been characterized [PMID 12586875].

Reactions in order:
1. D-glucopyranose 6-phosphate => 1D-myo-inositol 3-monophosphate (EC 5.5.1.4; MYO-INOSITOL-1-PHOSPHATE-SYNTHASE-RXN)
   enzyme: inositol-3-phosphate synthase, encoded by RcHm_v2.0_Chr2g0115271
2. myo-inositol + ATP => H+ + 1D-myo-inositol 3-monophosphate + ADP (EC 2.7.1.64; MYO-INOSITOL-1-KINASE-RXN)
   enzyme: myo-inositol 3-kinase, encoded by RcHm_v2.0_Chr5g0069451, RcHm_v2.0_Chr6g0303391, RcHm_v2.0_Chr7g0242751, RcHm_v2.0_Chr6g0276161, RcHm_v2.0_Chr7g0201761
3. 1D-myo-inositol 3-monophosphate + ATP => H+ + D-myo-inositol (3,4)-bisphosphate + ADP (RXN-7202)
   no enzyme is linked to this step in the database
   follows step 1
4. D-myo-inositol (3,4)-bisphosphate + ATP => H+ + D-myo-inositol (3,4,6)-trisphosphate + ADP (RXN-7203)
   no enzyme is linked to this step in the database
5. D-myo-inositol (3,4,6)-trisphosphate + ATP => H+ + D-myo-inositol (3,4,5,6)-tetrakisphosphate + ADP (RXN-7204)
   no enzyme is linked to this step in the database
6. D-myo-inositol (3,4,5,6)-tetrakisphosphate + ATP => H+ + D-myo-inositol 1,3,4,5,6-pentakisphosphate + ADP (EC 2.7.1.134; 2.7.1.134-RXN)
   enzyme: inositol-tetrakisphosphate 1-kinase, encoded by RcHm_v2.0_Chr6g0247961, RcHm_v2.0_Chr7g0232171
7. ATP + D-myo-inositol 1,3,4,5,6-pentakisphosphate => ADP + phytate + H+ (EC 2.7.1.158; RXN-7163)
   enzyme: inositol-1,3,4,5,6-pentakisphosphate 2-kinase, encoded by RcHm_v2.0_Chr7g0210271, RcHm_v2.0_Chr1g0384451, RcHm_v2.0_Chr6g0301531

Genes (11): RcHm_v2.0_Chr2g0115271, RcHm_v2.0_Chr5g0069451, RcHm_v2.0_Chr6g0303391, RcHm_v2.0_Chr7g0242751, RcHm_v2.0_Chr6g0276161, RcHm_v2.0_Chr7g0201761, RcHm_v2.0_Chr6g0247961, RcHm_v2.0_Chr7g0232171, RcHm_v2.0_Chr7g0210271, RcHm_v2.0_Chr1g0384451, RcHm_v2.0_Chr6g0301531
